# Lipoic acid metabolism - Vibrio crassostreae
KEGG pathway vcra00785
Organism: Vibrio crassostreae (Prokaryotes > Bacteria > other Gammaproteobacteria > Vibrio)
Derived from the reference map by orthology, which does not show that the pathway is active here.
Class: Metabolism > Metabolism of cofactors and vitamins

Pyruvate oxidation, pyruvate => acetyl-CoA (module M00307, complete in this genome):
(1) Pyruvate + Thiamin diphosphate => 2-(alpha-Hydroxyethyl)thiamine diphosphate. Pyruvate + Thiamin diphosphate <=> 2-(alpha-Hydroxyethyl)thiamine diphosphate + CO2 (R00014, EC 1.2.4.1). Catalysed by pyruvate dehydrogenase E1 component: aceE (IS519_13285).
(2) 2-(alpha-Hydroxyethyl)thiamine diphosphate + Enzyme N6-(lipoyl)lysine <=> [Dihydrolipoyllysine-residue acetyltransferase] S-acetyldihydrolipoyllysine + Thiamin diphosphate (R03270, EC 1.2.4.1). Catalysed by pyruvate dehydrogenase E1 component: aceE.
(3) [Dihydrolipoyllysine-residue acetyltransferase] S-acetyldihydrolipoyllysine => Acetyl-CoA + Enzyme N6-(dihydrolipoyl)lysine. Acetyl-CoA + Enzyme N6-(dihydrolipoyl)lysine <=> CoA + [Dihydrolipoyllysine-residue acetyltransferase] S-acetyldihydrolipoyllysine (R02569, EC 2.3.1.12). Catalysed by pyruvate dehydrogenase E2 component (dihydrolipoyllysine-residue acetyltransferase): aceF (IS519_13290).
* Alternative to steps 1-3: Pyruvate => Acetyl-CoA. Pyruvate + CoA + NAD+ <=> Acetyl-CoA + CO2 + NADH + H+ (R00209, EC 1.2.1.104). Catalysed by pyruvate dehydrogenase E1 component: aceE; dihydrolipoyl dehydrogenase: IS519_11750, lpdA (IS519_13295); pyruvate dehydrogenase E2 component (dihydrolipoyllysine-residue acetyltransferase): aceF.
(4) Enzyme N6-(dihydrolipoyl)lysine <=> Enzyme N6-(lipoyl)lysine. Enzyme N6-(dihydrolipoyl)lysine + NAD+ <=> Enzyme N6-(lipoyl)lysine + NADH + H+ (R07618, EC 1.8.1.4). Catalysed by dihydrolipoyl dehydrogenase: IS519_11750, lpdA.

Lipoic acid biosynthesis, plants and bacteria, octanoyl-ACP => dihydrolipoyl-E2/H (module M00881, complete in this genome):
(1) Octanoyl-[acp] => [Lipoyl-carrier protein E2]-N6-octanoyl-L-lysine. Octanoyl-[acp] + Lipoyl-carrier protein E2 <=> [Lipoyl-carrier protein E2]-N6-octanoyl-L-lysine + Acyl-carrier protein (R12427, EC 2.3.1.181). Catalysed by lipoyl(octanoyl) transferase: lipB (IS519_06730).
(2) [Lipoyl-carrier protein E2]-N6-octanoyl-L-lysine => Enzyme N6-(dihydrolipoyl)lysine. [Lipoyl-carrier protein E2]-N6-octanoyl-L-lysine + [Fe-S] cluster scaffold protein carrying a [4Fe-4S]2+ cluster + 2 S-Adenosyl-L-methionine + 2 Reduced [2Fe-2S] ferredoxin + 8 H+ <=> Enzyme N6-(dihydrolipoyl)lysine + [Fe-S] cluster scaffold protein + 2 Hydrogen sulfide + 4 Fe2+ + 2 L-Methionine + 2 5'-Deoxyadenosine + 2 Oxidized [2Fe-2S] ferredoxin (R12423, EC 2.8.1.8). Catalysed by lipoyl synthase: lipA (IS519_06735).
(3) From the substrate of step 1: Octanoyl-[acp] => [Glycine cleavage system H]-N6-octanoyl-L-lysine. Octanoyl-[acp] + Glycine cleavage system H <=> [Glycine cleavage system H]-N6-octanoyl-L-lysine + Acyl-carrier protein (R12428, EC 2.3.1.181). Catalysed by lipoyl(octanoyl) transferase: lipB.
(4) [Glycine cleavage system H]-N6-octanoyl-L-lysine => Dihydrolipoylprotein. [Glycine cleavage system H]-N6-octanoyl-L-lysine + [Fe-S] cluster scaffold protein carrying a [4Fe-4S]2+ cluster + 2 S-Adenosyl-L-methionine + 2 Reduced [2Fe-2S] ferredoxin + 8 H+ <=> Dihydrolipoylprotein + [Fe-S] cluster scaffold protein + 2 Hydrogen sulfide + 4 Fe2+ + 2 L-Methionine + 2 5'-Deoxyadenosine + 2 Oxidized [2Fe-2S] ferredoxin (R12424, EC 2.8.1.8). Catalysed by lipoyl synthase: lipA.

Glycine cleavage system (module M00621, complete in this genome):
(1) Glycine + Lipoylprotein <=> [Protein]-S8-aminomethyldihydrolipoyllysine + CO2 (R03425, EC 1.4.4.2). Catalysed by glycine cleavage system P protein (glycine dehydrogenase): gcvP (IS519_20800).
(2) [Protein]-S8-aminomethyldihydrolipoyllysine + Tetrahydrofolate <=> Dihydrolipoylprotein + 5,10-Methylenetetrahydrofolate + Ammonia (R04125, EC 2.1.2.10). Catalysed by glycine cleavage system T protein (aminomethyltransferase): gcvT (IS519_20820).
(3) Dihydrolipoylprotein <=> Lipoylprotein. Dihydrolipoylprotein + NAD+ <=> Lipoylprotein + NADH + H+ (R03815, EC 1.8.1.4). Catalysed by dihydrolipoyl dehydrogenase: IS519_11750, lpdA.
(4) From the substrate of step 2: Glycine + Tetrahydrofolate => Ammonia + 5,10-Methylenetetrahydrofolate. Glycine + Tetrahydrofolate + NAD+ <=> 5,10-Methylenetetrahydrofolate + Ammonia + CO2 + NADH + H+ (R01221, EC 1.4.1.27). Catalysed by glycine cleavage system P protein (glycine dehydrogenase): gcvP; dihydrolipoyl dehydrogenase: IS519_11750, lpdA; glycine cleavage system T protein (aminomethyltransferase): gcvT; glycine cleavage system H protein: gcvH (IS519_20805).

Further reactions:
* 2-Oxoglutarate + Thiamin diphosphate => 3-Carboxy-1-hydroxypropyl-ThPP. 2-Oxoglutarate + Thiamin diphosphate <=> 3-Carboxy-1-hydroxypropyl-ThPP + CO2 (R00621, EC 1.2.4.2). Catalysed by 2-oxoglutarate dehydrogenase E1 component: sucA (IS519_15025).
* 3-Carboxy-1-hydroxypropyl-ThPP + Enzyme N6-(lipoyl)lysine <=> [Dihydrolipoyllysine-residue succinyltransferase] S-succinyldihydrolipoyllysine + Thiamin diphosphate (R03316, EC 1.2.4.2). Catalysed by 2-oxoglutarate dehydrogenase E1 component: sucA.
* [Dihydrolipoyllysine-residue succinyltransferase] S-glutaryldihydrolipoyllysine => Enzyme N6-(dihydrolipoyl)lysine + Glutaryl-CoA. Glutaryl-CoA + Enzyme N6-(dihydrolipoyl)lysine <=> CoA + [Dihydrolipoyllysine-residue succinyltransferase] S-glutaryldihydrolipoyllysine (R02571, EC 2.3.1.61). Catalysed by 2-oxoglutarate dehydrogenase E2 component (dihydrolipoamide succinyltransferase): odhB (IS519_15030).
* [Dihydrolipoyllysine-residue succinyltransferase] S-succinyldihydrolipoyllysine => Succinyl-CoA + Enzyme N6-(dihydrolipoyl)lysine. Succinyl-CoA + Enzyme N6-(dihydrolipoyl)lysine <=> CoA + [Dihydrolipoyllysine-residue succinyltransferase] S-succinyldihydrolipoyllysine (R02570, EC 2.3.1.61). Catalysed by 2-oxoglutarate dehydrogenase E2 component (dihydrolipoamide succinyltransferase): odhB.

Modules complete in this genome:
* Glycine cleavage system (M00621)
* Pyruvate oxidation, pyruvate => acetyl-CoA (M00307)
* Lipoic acid biosynthesis, plants and bacteria, octanoyl-ACP => dihydrolipoyl-E2/H (M00881)
